# Wnt signaling pathway - Panulirus ornatus (ornate spiny lobster)
KEGG pathway porn04310
Organism: Panulirus ornatus (ornate spiny lobster) (Eukaryotes > Animals > other Arthropods > Crustaceans)
The steps and any description are KEGG's general ones. This genome's genes are matched to them by orthology.
Only part of this genome's gene assignments is listed here.
Class: Environmental Information Processing > Signal transduction

Wnt proteins are secreted morphogens that are required for basic developmental processes, such as cell-fate specification, progenitor-cell proliferation and the control of asymmetric cell division, in many different species and organs. There are at least three different Wnt pathways: the canonical pathway, the planar cell polarity (PCP) pathway and the Wnt/Ca2+ pathway. In the canonical Wnt pathway, the major effect of Wnt ligand binding to its receptor is the stabilization of cytoplasmic beta-catenin through inhibition of the bea-catenin degradation complex. Beta-catenin is then free to enter the nucleus and activate Wnt-regulated genes through its interaction with TCF (T-cell factor) family transcription factors and concomitant recruitment of coactivators. Planar cell polarity (PCP) signaling leads to the activation of the small GTPases RHOA (RAS homologue gene-family member A) and RAC1, which activate the stress kinase JNK (Jun N-terminal kinase) and ROCK (RHO-associated coiled-coil-containing protein kinase 1) and leads to remodelling of the cytoskeleton and changes in cell adhesion and motility. WNT-Ca2+ signalling is mediated through G proteins and phospholipases and leads to transient increases in cytoplasmic free calcium that subsequently activate the kinase PKC (protein kinase C) and CAMKII (calcium calmodulin mediated kinase II) and the phosphatase calcineurin.

[Interactions and regulation (reference wiring, genes placed by orthology)]
- Key: -> activation, -| inhibition, => induced expression, =| repressed expression, --- binding, -+- dissociation, ..> indirect effect, -/- lost interaction, ... state change.
- por -> 139765102 [WNT2] group (139765102 [WNT2], 139756400 [WNT4], 139753745 [WNT6], 139754053 [WNT7], 139753802 [WNT9], 139753739 [WNT10], 139765665 [WNT11], 139746747 [WNT16], 139753751 [WNT1])
- 139765102 [WNT2] group -> fz group (fz, 139749766 [FZD4], 139746349 [FZD5_8], 139751987 [FZD9_10]); arr
- arr --- fz group
- fz group ..> dsh
- dsh -| sgg
- dsh --- CkIIalpha/CkIIbeta/139749384 [CSNK2A]
- sgg --- 139759406 [FRAT2]
- sgg -| 139765341 [CTNNB1] (phosphorylation)
- 139759406 [FRAT2] --- dsh
- 139765341 [CTNNB1] -> pan
- pan => 139758333 [MYC]; Jra; 139762418 [CCND2]
- 139758424 [NOTUM] -| 139765102 [WNT2] group
- 139754155 [FRZB] -| 139765102 [WNT2] group; fz group
- Pka-C1 --- Psn
- Pka-C1 -| sgg
- Pka-C1 phosphorylates 139765341 [CTNNB1]
- Psn -> 139765341 [CTNNB1]
- 139748738 [CSNK1A] --- 139765341 [CTNNB1]
- 139750079 [MAP3K7]/139762264 [MAP3K7] phosphorylates nmo
- nmo -| pan (phosphorylation)
- Sirt1 -| 139765341 [CTNNB1]
- pont --- pan; 139765341 [CTNNB1]
- Med -> pan
- nej --- pan
- 139766304 [BAMBI] -> arr; fz group (binding/association)
- 139766304 [BAMBI] -> dsh
- 139766587 [APCDD1] -| 139765102 [WNT2] group; arr
- nkd -> dsh
- nkd -| dsh
- dsh ..> Mtl/139756468 [RAC1]
- dsh --- Vang; 139762727 [PRICKLE]
- 139762727 [PRICKLE] --- Vang
- Mtl/139756468 [RAC1] -> 139761971 [JNK]
- sina --- 139763061 [CACYBP]; 139765341 [CTNNB1]
- 139763061 [CACYBP] --- 139747436 [SKP1]
- 139747436 [SKP1] --- ebi
- ebi ubiquitinates 139765341 [CTNNB1]
- slmb ubiquitinates 139765341 [CTNNB1]
- slmb --- 139747436 [SKP1]
- 139747436 [SKP1] --- Cul1
- Cul1 --- Roc1a
- CtBP -| pan
- p120ctn -| pan
- Rho1 ..> 139761971 [JNK]
- Rho1 -+- DAAM
- DAAM --- dsh
- 139765665 [WNT11] -> fz group
- fz group --- dlp; 139756541 [ROR1]; 139753466 [RYK]/139763402 [RYK]
- 139766093 [INVS] --- dsh
- fz group ..> Plc21C/norpA
- Plc21C/norpA is linked to CaMKII, 139766591 [PPP3C]/139752945 [PPP3R] and 139756399 [PRKCA] via Calcium cation

[Genes]
- por (139754073): O-palmitoleoyl transferase [K00181; EC 2.3.1.250]
- 139765102: wingless-type MMTV integration site family, member 2 [K00182]
- 139756400: wingless-type MMTV integration site family, member 4 [K00408]
- 139753745: wingless-type MMTV integration site family, member 6 [K00445]
- 139754053: wingless-type MMTV integration site family, member 7 [K00572]
- 139753802: wingless-type MMTV integration site family, member 9 [K01064]
- 139753739: wingless-type MMTV integration site family, member 10 [K01357]
- 139765665: wingless-type MMTV integration site family, member 11 [K01384]
- 139746747: wingless-type MMTV integration site family, member 16 [K01558]
- 139765341: catenin beta 1 [K02105]
- dally (139753672): dally [K02306]
- dsh (139750156): segment polarity protein dishevelled [K02353]
- 139749766: frizzled 4 [K02354]
- 139746349: frizzled 5/8 [K02375]
- fz (139746231): frizzled 1/7 [K02432]
- 139756399: classical protein kinase C alpha type [K02677; EC 2.7.11.13]
- 139751987: frizzled 9/10 [K02842]
- arr (139752207): low density lipoprotein receptor-related protein 5/6 [K03068]
- sgg (139759923): glycogen synthase kinase 3 beta [K03083; EC 2.7.11.26]
- 139747436: S-phase kinase-associated protein 1 [K03094]
- 139759406: frequently rearranged in advanced T-cell lymphomas 2 [K03096]
- 139749384: casein kinase II subunit alpha [K03097; EC 2.7.11.1]
- CkIIalpha (139762368): casein kinase II subunit alpha [K03097; EC 2.7.11.1]
- CkIIbeta (139755036): casein kinase II subunit beta [K03115]
- 139753751: wingless-type MMTV integration site family, member 1 [K03209]
- nkd (139751867): naked cuticle [K03213]
- Cul1 (139753258): cullin 1 [K03347]
- slmb (139747616): F-box and WD-40 domain protein 1/11 [K03362]
- Roc1a (139746061): RING-box protein 1A [K03868; EC 2.3.2.32]
- Pka-C1 (139767295): protein kinase A [K04345; EC 2.7.11.11]
- 139766591: serine/threonine-protein phosphatase 2B catalytic subunit [K04348; EC 3.1.3.16]
- 139758333: Myc proto-oncogene protein [K04377]
- Mtl (139751565): ras-related C3 botulinum toxin substrate 1 [K04392]
- 139756468: ras-like GTP-binding protein RhoL [K04392]
- 139750079: uncharacterized protein [K04427; EC 2.7.11.25]
- 139762264: uncharacterized protein [K04427; EC 2.7.11.25]
- 139761971: mitogen-activated protein kinase 8/9/10 (c-Jun N-terminal kinase) [K04440; EC 2.7.11.24]
- Jra (139749450): transcription factor AP-1 [K04448]
- nmo (139756724): nemo like kinase [K04468; EC 2.7.11.24]
- pan (139759194): transcription factor 7-like 2 [K04491]
- CtBP (139756291): C-terminal binding protein [K04496; EC 1.1.1.428]
- nej (139760074): E1A/CREB-binding protein [K04498; EC 2.3.1.48]
- pont (139757867): RuvB-like protein 1 [K04499; EC 5.6.2.4]
- Med (139751839): mothers against decapentaplegic homolog 4 [K04501]
- Psn (139755745): presenilin 1 [K04505; EC 3.4.23.-]
- sina (139752135): E3 ubiquitin-protein ligase SIAH1 [K04506; EC 2.3.2.27]
- 139763061: calcyclin binding protein [K04507]
- ebi (139761199): transducin (beta)-like 1 [K04508]
- Vang (139747432): vang-like [K04510]
- 139762727: prickle [K04511]
- DAAM (139762878): dishevelled associated activator of morphogenesis [K04512]
- Rho1 (139757641): Ras homolog gene family, member A [K04513]
- CaMKII (139761801): calcium/calmodulin-dependent protein kinase (CaM kinase) II [K04515; EC 2.7.11.17]
- stan (139760178): cadherin EGF LAG seven-pass G-type receptor 1 [K04600]
- 139756541: receptor tyrosine kinase-like orphan receptor 1 [K05122; EC 2.7.10.1]
- 139753466: tyrosine-protein kinase Dnt-like [K05128; EC 2.7.10.1]
- 139763402: tyrosine-protein kinase Dnt-like isoform X1 [K05128; EC 2.7.10.1]
- Plc21C (139757084): phosphatidylinositol phospholipase C, beta [K05858; EC 3.1.4.11]
- norpA (139763235): phosphatidylinositol phospholipase C, beta [K05858; EC 3.1.4.11]
- 139752945: serine/threonine-protein phosphatase 2B regulatory subunit [K06268]
- dlp (139756147): glypican 4 [K08110]
- 139748738: casein kinase 1, alpha [K08957; EC 2.7.11.1]
- dco (139747114): casein kinase 1, epsilon [K08960; EC 2.7.11.1]
- 139762418: G1/S-specific cyclin-D2 [K10151]
- 139766304: BMP and activin membrane-bound inhibitor [K10162]
- Sirt1 (139755974): NAD-dependent protein deacetylase sirtuin 1 [K11411; EC 2.3.1.286]
- 139759784: R-spondin 1 [K19471]
- 139766093: inversin [K19626]
- 139758424: O-palmitoleoyl-L-serine hydrolase [K19882; EC 3.1.1.98]
- dgo (139754512): ankyrin repeat domain-containing protein 6 [K21435]
- Cby (139756785): protein chibby 1 [K23402]
- p120ctn (139757223): catenin delta-2 [K23491]
- 139757156: mothers against decapentaplegic homolog 3 [K23605]
- 139754155: secreted frizzled-related protein 3 [K25481]
- 139766587: protein APCDD1 [K25812]
- 139761990: colorectal mutant cancer protein [K26734]
